# RNA biosynthesis > transcriptional regulation > AHL transcription factor superfamily

Organism: Sequoiadendron giganteum
Source: MapMan bin assignment (PLAZA 5.0)

RNA biosynthesis > transcriptional regulation > AHL transcription factor superfamily > clade-A transcription factor (AHL) (7):
SEGI_36621, SEGI_02160, SEGI_05239, SEGI_28224, SEGI_37774, SEGI_38898, SEGI_13273

RNA biosynthesis > transcriptional regulation > AHL transcription factor superfamily > clade-B transcription factor (AHL) (2):
SEGI_31821, SEGI_39514

Identifier: 15.5.8
Parent bin: RNA biosynthesis > transcriptional regulation
Child terms with annotated genes: RNA biosynthesis > transcriptional regulation > AHL transcription factor superfamily > clade-A transcription factor (AHL) (7); RNA biosynthesis > transcriptional regulation > AHL transcription factor superfamily > clade-B transcription factor (AHL) (2)
